Cell cycle organisation > mitosis and meiosis > metaphase to anaphase transition > Anaphase-Promoting Complex/Cyclosome (APC/C)-dependent ubiquitination > APC/C E3 ubiquitin protein ligase complex > arc lamp subcomplex > component APC8
Carica papaya, MapMan bin assignment (PLAZA 5.0)

Identifier: 13.3.3.1.1.2.4
Parent bin: Cell cycle organisation > mitosis and meiosis > metaphase to anaphase transition > Anaphase-Promoting Complex/Cyclosome (APC/C)-dependent ubiquitination > APC/C E3 ubiquitin protein ligase complex > arc lamp subcomplex

Genes assigned to this bin (1):
- Cpa.g.sc35.32
